Organism: Arabis alpina
Source: PlantRegMap
Method: promoter scan with the factor's binding motif, no further support

Genes with the motif in their promoter (782):
AALP_AA1G000300, AALP_AA1G001100, AALP_AA1G007500, AALP_AA1G010100, AALP_AA1G022000, AALP_AA1G023600, AALP_AA1G024300, AALP_AA1G026400, AALP_AA1G032800, AALP_AA1G033800, AALP_AA1G040300, AALP_AA1G044800, AALP_AA1G050500, AALP_AA1G059400, AALP_AA1G065600, AALP_AA1G066900, AALP_AA1G070900, AALP_AA1G076600, AALP_AA1G080900, AALP_AA1G086600, AALP_AA1G086700, AALP_AA1G093500, AALP_AA1G094800, AALP_AA1G095600, AALP_AA1G106300,
AALP_AA1G108900, AALP_AA1G111600, AALP_AA1G123200, AALP_AA1G128000, AALP_AA1G130400, AALP_AA1G130500, AALP_AA1G134500, AALP_AA1G134700, AALP_AA1G136800, AALP_AA1G137000, AALP_AA1G137100, AALP_AA1G143700, AALP_AA1G151000, AALP_AA1G151100, AALP_AA1G159300, AALP_AA1G162000, AALP_AA1G180000, AALP_AA1G181700, AALP_AA1G183200, AALP_AA1G191200, AALP_AA1G194800, AALP_AA1G194900, AALP_AA1G196100, AALP_AA1G199100, AALP_AA1G199400,
AALP_AA1G205400, AALP_AA1G205500, AALP_AA1G208300, AALP_AA1G208700, AALP_AA1G208800, AALP_AA1G213900, AALP_AA1G219100, AALP_AA1G227200, AALP_AA1G231600, AALP_AA1G233400, AALP_AA1G234600, AALP_AA1G239200, AALP_AA1G244100, AALP_AA1G244800, AALP_AA1G254700, AALP_AA1G254800, AALP_AA1G271700, AALP_AA1G271900, AALP_AA1G280000, AALP_AA1G294300, AALP_AA1G294400, AALP_AA1G298000, AALP_AA1G299500, AALP_AA1G299700, AALP_AA1G313000,
AALP_AA1G313300, AALP_AA1G313400, AALP_AA1G320400, AALP_AA1G331100, AALP_AA1G333500, AALP_AA1G335700, AALP_AA1G344400, AALP_AA1G347100, AALP_AA2G003600, AALP_AA2G006600, AALP_AA2G007900, AALP_AA2G009700, AALP_AA2G012700, AALP_AA2G018100, AALP_AA2G025800, AALP_AA2G027500, AALP_AA2G029400, AALP_AA2G032100, AALP_AA2G032900, AALP_AA2G034500, AALP_AA2G046100, AALP_AA2G047000, AALP_AA2G047100, AALP_AA2G048100, AALP_AA2G051100,
AALP_AA2G055300, AALP_AA2G060300, AALP_AA2G062800, AALP_AA2G063800, AALP_AA2G064000, AALP_AA2G064600, AALP_AA2G068900, AALP_AA2G078800, AALP_AA2G086300, AALP_AA2G089600, AALP_AA2G090200, AALP_AA2G091300, AALP_AA2G092800, AALP_AA2G094200, AALP_AA2G095500, AALP_AA2G098100, AALP_AA2G099100, AALP_AA2G099900, AALP_AA2G102700, AALP_AA2G105200, AALP_AA2G111900, AALP_AA2G118500, AALP_AA2G124600, AALP_AA2G129400, AALP_AA2G130400,
AALP_AA2G134600, AALP_AA2G145500, AALP_AA2G150200, AALP_AA2G152200, AALP_AA2G158500, AALP_AA2G165800, AALP_AA2G171500, AALP_AA2G172200, AALP_AA2G172400, AALP_AA2G175800, AALP_AA2G180500, AALP_AA2G197100, AALP_AA2G203300, AALP_AA2G215000, AALP_AA2G222300, AALP_AA2G223800, AALP_AA2G230500, AALP_AA2G232800, AALP_AA2G235100, AALP_AA2G245900, AALP_AA2G246300, AALP_AA2G252100, AALP_AA2G263000, AALP_AA3G000400, AALP_AA3G005000,
AALP_AA3G012700, AALP_AA3G017400, AALP_AA3G017500, AALP_AA3G018000, AALP_AA3G021600, AALP_AA3G023900, AALP_AA3G026900, AALP_AA3G034900, AALP_AA3G039100, AALP_AA3G049700, AALP_AA3G050400, AALP_AA3G051000, AALP_AA3G073500, AALP_AA3G079100, AALP_AA3G081400, AALP_AA3G082500, AALP_AA3G098200, AALP_AA3G107700, AALP_AA3G117900, AALP_AA3G131700, AALP_AA3G132100, AALP_AA3G132600, AALP_AA3G144800, AALP_AA3G149100, AALP_AA3G157100,
AALP_AA3G160400, AALP_AA3G166400, AALP_AA3G168100, AALP_AA3G176700, AALP_AA3G176800, AALP_AA3G182000, AALP_AA3G192800, AALP_AA3G192900, AALP_AA3G196100, AALP_AA3G199600, AALP_AA3G206900, AALP_AA3G207800, AALP_AA3G207900, AALP_AA3G213800, AALP_AA3G213900, AALP_AA3G217100, AALP_AA3G226100, AALP_AA3G226900, AALP_AA3G227500, AALP_AA3G229500, AALP_AA3G238800, AALP_AA3G245200, AALP_AA3G245400, AALP_AA3G252700, AALP_AA3G255700,
AALP_AA3G264700, AALP_AA3G266700, AALP_AA3G273600, AALP_AA3G274400, AALP_AA3G278800, AALP_AA3G279300, AALP_AA3G281800, AALP_AA3G284600, AALP_AA3G294500, AALP_AA3G298100, AALP_AA3G301700, AALP_AA3G303600, AALP_AA3G308500, AALP_AA3G311100, AALP_AA3G312400, AALP_AA3G315300, AALP_AA3G315900, AALP_AA3G323500, AALP_AA3G332200, AALP_AA3G332800, AALP_AA3G336600, AALP_AA3G339700, AALP_AA3G344100, AALP_AA3G344900, AALP_AA3G351800,
AALP_AA3G356000, AALP_AA3G360500, AALP_AA3G366200, AALP_AA3G371500, AALP_AA3G371600, AALP_AA4G000500, AALP_AA4G001500, AALP_AA4G004600, AALP_AA4G011900, AALP_AA4G014000, AALP_AA4G016900, AALP_AA4G021500, AALP_AA4G025000, AALP_AA4G025300, AALP_AA4G028100, AALP_AA4G035900, AALP_AA4G037900, AALP_AA4G047600, AALP_AA4G049200, AALP_AA4G049300, AALP_AA4G052800, AALP_AA4G053800, AALP_AA4G057700, AALP_AA4G061300, AALP_AA4G070700,
AALP_AA4G076500, AALP_AA4G076600, AALP_AA4G077500, AALP_AA4G080500, AALP_AA4G082300, AALP_AA4G088800, AALP_AA4G088900, AALP_AA4G091400, AALP_AA4G091900, AALP_AA4G098200, AALP_AA4G099000, AALP_AA4G099100, AALP_AA4G100100, AALP_AA4G119100, AALP_AA4G126300, AALP_AA4G128500, AALP_AA4G132300, AALP_AA4G132900, AALP_AA4G136100, AALP_AA4G136600, AALP_AA4G140600, AALP_AA4G143100, AALP_AA4G148800, AALP_AA4G160900, AALP_AA4G161200,
AALP_AA4G164400, AALP_AA4G167800, AALP_AA4G172500, AALP_AA4G176100, AALP_AA4G177700, AALP_AA4G181300, AALP_AA4G182000, AALP_AA4G182700, AALP_AA4G186500, AALP_AA4G194000, AALP_AA4G194100, AALP_AA4G194200, AALP_AA4G197300, AALP_AA4G201200, AALP_AA4G214500, AALP_AA4G216000, AALP_AA4G223300, AALP_AA4G224300, AALP_AA4G228700, AALP_AA4G234400, AALP_AA4G243400, AALP_AA4G270800, AALP_AA4G273200, AALP_AA4G273300, AALP_AA5G028500,
AALP_AA5G035400, AALP_AA5G037700, AALP_AA5G038400, AALP_AA5G040200, AALP_AA5G044000, AALP_AA5G044100, AALP_AA5G046000, AALP_AA5G055700, AALP_AA5G059600, AALP_AA5G066000, AALP_AA5G067000, AALP_AA5G070400, AALP_AA5G072600, AALP_AA5G073400, AALP_AA5G080700, AALP_AA5G080800, AALP_AA5G083200, AALP_AA5G085600, AALP_AA5G086000, AALP_AA5G087100, AALP_AA5G087300, AALP_AA5G087400, AALP_AA5G093200, AALP_AA5G102400, AALP_AA5G104100,
AALP_AA5G112900, AALP_AA5G113900, AALP_AA5G114900, AALP_AA5G120500, AALP_AA5G121100, AALP_AA5G126400, AALP_AA5G127900, AALP_AA5G131000, AALP_AA5G133100, AALP_AA5G136100, AALP_AA5G142400, AALP_AA5G143300, AALP_AA5G143400, AALP_AA5G144100, AALP_AA5G146900, AALP_AA5G147000, AALP_AA5G149100, AALP_AA5G153200, AALP_AA5G158500, AALP_AA5G162100, AALP_AA5G168500, AALP_AA5G172900, AALP_AA5G178000, AALP_AA5G181400, AALP_AA5G189100,
AALP_AA5G198400, AALP_AA5G200800, AALP_AA5G212000, AALP_AA5G212100, AALP_AA5G214200, AALP_AA5G214300, AALP_AA5G214500, AALP_AA5G216200, AALP_AA5G219900, AALP_AA5G220700, AALP_AA5G221800, AALP_AA5G225200, AALP_AA5G231100, AALP_AA5G231500, AALP_AA5G240300, AALP_AA5G243800, AALP_AA5G251800, AALP_AA5G251900, AALP_AA5G252700, AALP_AA5G260100, AALP_AA5G261000, AALP_AA5G262700, AALP_AA5G267600, AALP_AA5G276700, AALP_AA5G278700,
AALP_AA5G279100, AALP_AA5G286700, AALP_AA5G291300, AALP_AA6G006000, AALP_AA6G007200, AALP_AA6G007800, AALP_AA6G016000, AALP_AA6G018000, AALP_AA6G018200, AALP_AA6G024000, AALP_AA6G036900, AALP_AA6G046700, AALP_AA6G048200, AALP_AA6G054800, AALP_AA6G061300, AALP_AA6G079100, AALP_AA6G093000, AALP_AA6G094800, AALP_AA6G096100, AALP_AA6G096500, AALP_AA6G098500, AALP_AA6G106900, AALP_AA6G107400, AALP_AA6G109100, AALP_AA6G117400,
AALP_AA6G126100, AALP_AA6G133000, AALP_AA6G144100, AALP_AA6G152100, AALP_AA6G152300, AALP_AA6G156300, AALP_AA6G160100, AALP_AA6G161800, AALP_AA6G171600, AALP_AA6G173700, AALP_AA6G174900, AALP_AA6G176300, AALP_AA6G176500, AALP_AA6G183300, AALP_AA6G194700, AALP_AA6G201200, AALP_AA6G205800, AALP_AA6G207200, AALP_AA6G211500, AALP_AA6G214400, AALP_AA6G216300, AALP_AA6G217000, AALP_AA6G218700, AALP_AA6G226800, AALP_AA6G228700,
AALP_AA6G232900, AALP_AA6G233500, AALP_AA6G238000, AALP_AA6G242800, AALP_AA6G245700, AALP_AA6G246000, AALP_AA6G247100, AALP_AA6G248700, AALP_AA6G248900, AALP_AA6G251700, AALP_AA6G253800, AALP_AA6G255100, AALP_AA6G255600, AALP_AA6G255700, AALP_AA6G258000, AALP_AA6G264300, AALP_AA6G269100, AALP_AA6G271900, AALP_AA6G280100, AALP_AA6G281900, AALP_AA6G282000, AALP_AA6G285900, AALP_AA6G290500, AALP_AA6G297000, AALP_AA6G302000,
AALP_AA6G309400, AALP_AA6G322800, AALP_AA6G323200, AALP_AA6G329000, AALP_AA6G332200, AALP_AA6G333100, AALP_AA6G336000, AALP_AA6G337200, AALP_AA6G339700, AALP_AA6G340500, AALP_AA6G341400, AALP_AA6G343000, AALP_AA6G350800, AALP_AA6G358300, AALP_AA7G006700, AALP_AA7G011900, AALP_AA7G015800, AALP_AA7G018100, AALP_AA7G021000, AALP_AA7G036000, AALP_AA7G039900, AALP_AA7G049000, AALP_AA7G053200, AALP_AA7G056400, AALP_AA7G057100,
AALP_AA7G068200, AALP_AA7G068300, AALP_AA7G070100, AALP_AA7G073200, AALP_AA7G076700, AALP_AA7G078000, AALP_AA7G082000, AALP_AA7G083000, AALP_AA7G084000, AALP_AA7G088700, AALP_AA7G089100, AALP_AA7G089300, AALP_AA7G089700, AALP_AA7G091000, AALP_AA7G091100, AALP_AA7G092400, AALP_AA7G092500, AALP_AA7G096000, AALP_AA7G098900, AALP_AA7G102600, AALP_AA7G102700, AALP_AA7G107200, AALP_AA7G107700, AALP_AA7G110500, AALP_AA7G110800,
AALP_AA7G115100, AALP_AA7G120200, AALP_AA7G124000, AALP_AA7G133700, AALP_AA7G136700, AALP_AA7G139900, AALP_AA7G141000, AALP_AA7G141100, AALP_AA7G141300, AALP_AA7G142400, AALP_AA7G146400, AALP_AA7G148800, AALP_AA7G150100, AALP_AA7G157700, AALP_AA7G169200, AALP_AA7G170600, AALP_AA7G172700, AALP_AA7G180400, AALP_AA7G183400, AALP_AA7G183800, AALP_AA7G192700, AALP_AA7G198400, AALP_AA7G199100, AALP_AA7G199500, AALP_AA7G200500,
AALP_AA7G200800, AALP_AA7G201500, AALP_AA7G204400, AALP_AA7G204800, AALP_AA7G205100, AALP_AA7G205500, AALP_AA7G207300, AALP_AA7G211900, AALP_AA7G227800, AALP_AA7G231200, AALP_AA7G231900, AALP_AA7G233700, AALP_AA7G247300, AALP_AA7G258100, AALP_AA7G264800, AALP_AA7G265300, AALP_AA7G269200, AALP_AA7G269300, AALP_AA8G003700, AALP_AA8G013000, AALP_AA8G017100, AALP_AA8G018000, AALP_AA8G021400, AALP_AA8G021500, AALP_AA8G023200,
AALP_AA8G026900, AALP_AA8G029700, AALP_AA8G035400, AALP_AA8G036100, AALP_AA8G039400, AALP_AA8G041400, AALP_AA8G047100, AALP_AA8G051700, AALP_AA8G052600, AALP_AA8G052700, AALP_AA8G056600, AALP_AA8G060500, AALP_AA8G062600, AALP_AA8G068200, AALP_AA8G073200, AALP_AA8G083400, AALP_AA8G083600, AALP_AA8G083800, AALP_AA8G086500, AALP_AA8G086600, AALP_AA8G088100, AALP_AA8G093000, AALP_AA8G102400, AALP_AA8G110700, AALP_AA8G116600,
AALP_AA8G119500, AALP_AA8G125700, AALP_AA8G130700, AALP_AA8G135500, AALP_AA8G139100, AALP_AA8G139500, AALP_AA8G144300, AALP_AA8G144600, AALP_AA8G150400, AALP_AA8G155100, AALP_AA8G155400, AALP_AA8G161500, AALP_AA8G162300, AALP_AA8G167200, AALP_AA8G170200, AALP_AA8G181200, AALP_AA8G182500, AALP_AA8G186800, AALP_AA8G188400, AALP_AA8G188500, AALP_AA8G191000, AALP_AA8G196200, AALP_AA8G197100, AALP_AA8G199400, AALP_AA8G200300,
AALP_AA8G200500, AALP_AA8G205400, AALP_AA8G205500, AALP_AA8G205600, AALP_AA8G208300, AALP_AA8G220600, AALP_AA8G230800, AALP_AA8G234900, AALP_AA8G244100, AALP_AA8G248000, AALP_AA8G248100, AALP_AA8G249600, AALP_AA8G251700, AALP_AA8G254200, AALP_AA8G254700, AALP_AA8G260800, AALP_AA8G261300, AALP_AA8G261400, AALP_AA8G265400, AALP_AA8G280900, AALP_AA8G281000, AALP_AA8G282800, AALP_AA8G284600, AALP_AA8G284700, AALP_AA8G293600,
AALP_AA8G300000, AALP_AA8G301300, AALP_AA8G301400, AALP_AA8G301900, AALP_AA8G302300, AALP_AA8G302700, AALP_AA8G305400, AALP_AA8G308000, AALP_AA8G309600, AALP_AA8G312200, AALP_AA8G319100, AALP_AA8G320200, AALP_AA8G320400, AALP_AA8G328300, AALP_AA8G329800, AALP_AA8G333000, AALP_AA8G333100, AALP_AA8G335000, AALP_AA8G335800, AALP_AA8G336800, AALP_AA8G339200, AALP_AA8G341700, AALP_AA8G343200, AALP_AA8G343500, AALP_AA8G347500,
AALP_AA8G347600, AALP_AA8G348400, AALP_AA8G355400, AALP_AA8G356400, AALP_AA8G363200, AALP_AA8G366200, AALP_AA8G369400, AALP_AA8G381600, AALP_AA8G382000, AALP_AA8G399800, AALP_AA8G407200, AALP_AA8G407700, AALP_AA8G407800, AALP_AA8G407900, AALP_AA8G418100, AALP_AA8G422600, AALP_AA8G425800, AALP_AA8G425900, AALP_AA8G429200, AALP_AA8G429900, AALP_AA8G435700, AALP_AA8G435800, AALP_AA8G439400, AALP_AA8G452900, AALP_AA8G463100,
AALP_AA8G464600, AALP_AA8G465100, AALP_AA8G468200, AALP_AA8G473000, AALP_AA8G473400, AALP_AA8G474900, AALP_AA8G483500, AALP_AA8G484200, AALP_AA8G485200, AALP_AA8G487100, AALP_AA8G489500, AALP_AA8G490100, AALP_AA8G494300, AALP_AA8G495800, AALP_AA8G499100, AALP_AA8G499200, AALP_AA8G503200, AALP_AA8G504000, AALP_AA8G510100, AALP_AA8G511800, AALP_AA8G511900, AALP_AA8G514500, AALP_AAs39079U000100, AALP_AAs39140U000600, AALP_AAs40079U000100,
AALP_AAs40079U000200, AALP_AAs40302U000100, AALP_AAs40358U000100, AALP_AAs40879U000100, AALP_AAs41118U000100, AALP_AAs41929U000200, AALP_AAs42262U000500, AALP_AAs42393U000600, AALP_AAs42753U000200, AALP_AAs43016U000600, AALP_AAs43197U000100, AALP_AAs43532U000100, AALP_AAs45078U000700, AALP_AAs45543U000100, AALP_AAs45595U000100, AALP_AAs45999U001600, AALP_AAs46267U000100, AALP_AAs46267U000200, AALP_AAs47082U000100, AALP_AAs47157U000500, AALP_AAs47726U000200, AALP_AAs48356U000400, AALP_AAs48667U000100, AALP_AAs50104U000100, AALP_AAs50253U000600,
AALP_AAs50665U000200, AALP_AAs50665U000900, AALP_AAs50735U001000, AALP_AAs51800U000200, AALP_AAs51970U000300, AALP_AAs52786U000600, AALP_AAs53678U000100, AALP_AAs55026U000600, AALP_AAs55697U000200, AALP_AAs55710U000100, AALP_AAs55729U000200, AALP_AAs55754U000100, AALP_AAs56878U000100, AALP_AAs56901U000100, AALP_AAs58827U000100, AALP_AAs59170U000100, AALP_AAs60910U000600, AALP_AAs61551U000400, AALP_AAs61696U000200, AALP_AAs61898U000100, AALP_AAs62936U000200, AALP_AAs63180U000200, AALP_AAs63960U000100, AALP_AAs65278U000100, AALP_AAs65278U000300,
AALP_AAs65278U000400, AALP_AAs65400U000600, AALP_AAs65924U000100, AALP_AAs65931U000100, AALP_AAs66525U000100, AALP_AAs66709U000100, AALP_AAs67063U000100, AALP_AAs67063U000300, AALP_AAs67670U000200, AALP_AAs67696U000800, AALP_AAs67984U000400, AALP_AAs68119U000100, AALP_AAs68278U000100, AALP_AAs68725U000200, AALP_AAs69744U000100, AALP_AAs69805U000100, AALP_AAs71127U000200, AALP_AAs71746U000100, AALP_AAs71812U000100, AALP_AAs72190U000100, AALP_AAs72209U000200, AALP_AAs72209U000400, AALP_AAs73361U000100, AALP_AAs73675U000500, AALP_AAs74008U000300,
AALP_AAs74380U000100, AALP_AAs74414U000100, AALP_AAs74635U000500, AALP_AAs75002U000100, AALP_AAs75054U000200, NTH1, TFL1

Regulon: AALP_AA1G111200 targets
